Glycine biosynthesis in Natronococcus jeotgali DSM 18795

Class: Amino-acid biosynthesis. Proteins placed by automatic annotation (unreviewed entries).

Sub-pathway: glycine from L-serine
Step 1 of 1: glycine hydroxymethyltransferase (EC 2.1.2.1). Genes: glyA (C492_17695, L9WW20), glyA (C492_15576, L9X540)
  (6R)-5,10-methylene-5,6,7,8-tetrahydrofolate + glycine + H2O = (6S)-5,6,7,8-tetrahydrofolate + L-serine [RHEA:15481]
